Organism: Brassica oleracea
Source: MapMan bin assignment (PLAZA 5.0)

Genes assigned to this bin (5):
BolC3t14981H, BolC5t34486H, BolC8t50747H, BolC8t51044H, BolC9t53380H

MapMan bin: Protein modification > phosphorylation > TKL protein kinase superfamily > protein kinase (Crinkly-like)
Identifier: 18.4.1.26
Parent bin: Protein modification > phosphorylation > TKL protein kinase superfamily
